Organism: Citrus sinensis
Source: SweetorangeCyc enzyme list, placed on PMN pathways by enzyme name (computationally predicted pathway/genome database)

Steps:
1. L-glutamate + glyoxylate <=> 2-oxoglutarate + glycine (EC 2.6.1.4)
   enzyme: glycine transaminase, encoded by ORANGE1.1G041151M.G, ORANGE1.1G015729M.G
2. glyoxylate + L-serine <=> glycine + hydroxypyruvate (EC 2.6.1.45)
   enzyme: serine-glyoxylate aminotransferase, encoded by ORANGE1.1G015729M.G
3. L-threonine <=> glycine + acetaldehyde (EC 4.1.2.48, 4.1.2.5)
   enzyme: threonine aldolase, encoded by ORANGE1.1G018243M.G
4. L-serine + a tetrahydrofolate <=> glycine + a 5,10-methylenetetrahydrofolate + H2O (EC 2.1.2.1)
   enzyme: 5,10-methylenetetrahydrofolate:glycine hydroxymethyltransferase, encoded by ORANGE1.1G018231M.G, ORANGE1.1G032233M.G, ORANGE1.1G015658M.G, ORANGE1.1G010058M.G, ORANGE1.1G012104M.G, ORANGE1.1G009680M.G

Genes (9): ORANGE1.1G041151M.G, ORANGE1.1G015729M.G, ORANGE1.1G018243M.G, ORANGE1.1G018231M.G, ORANGE1.1G032233M.G, ORANGE1.1G015658M.G, ORANGE1.1G010058M.G, ORANGE1.1G012104M.G, ORANGE1.1G009680M.G

This is the pathway glycine biosynthesis

Identifier: GLYSYN2-PWY
Pathway class: Glycine Biosynthesis
Linked pathways: L-threonine -> L-threonine biosynthesis; L-serine -> L-serine biosynthesis I
Evidence in the reference record: computational

Summary (from the reference record of this pathway):
In plants, glycine can be generated from at least three routes. One involves serine hydroxymethyltransferase. Serine hydroxymethyltransferase catalyzes a reversible reaction, the interconversion of serine and glycine. The reaction equilibrium slightly favors glycine production. In leaves, during photorespiration when the high concentration of glycine is produced, the reaction is driven towards serine biosynthesis. In roots and other non-photorespiratory tissues, the enzyme more likely contributes to glycine biosynthesis. The Arabidopsis genome has at least five predicted serine hydroxymethyltransferase genes. Two of them have mitochondrial targeting signals, and the other three don't have any organelle targeting signals and probably cytosolic[PMID 10806255]. However, their molecular functions and in vivo roles remain to be characterized. Another route of glycine biosynthesis is via threonine aldolase, which converts threonine to glycine and acetaldehyde. There are two genes in Arabidopsis encoding functional threonine aldolase. Knock-out mutants of THA1 have a 50-fold buildup of threonine and a 50% decrease of glycine content in seedlings. Knock-out mutants of THA2 is lethal. The THA2 mutant can be rescued by overproduction of threonine deaminase, another route of threonine degradation, indicating that over-accumulation of threonine rather than the decrease of glycine causes the lethal phenotype. It also indicates that glycine production via the threonine aldolase route is not essential in Arabidopsis[PMID 17172352]. Glycine can also be produced from glyoxylate by glyoxylate aminotransferase. There are at least two distinct types of glyoxylate aminotransferase activities in plants. One has primarily serine:glyoxylate aminotransferase activity, the other exhibits primarily glutamate:glyoxylate aminotransferase activity. In Arabidopsis, a single gene, AGT1, encodes the former enzyme, whereas two genes AOAT1 (GGAT1) and AOAT2 (GGAT2) are responsible for the later enzyme activity. Mutations of AGT1 or AOAT1 indicate that both genes are important for photorespiration in the peroxisome[PMID 11309139, 12631323].
